Glycolysis in Heliconius erato petiverana

Class: Carbohydrate degradation. Proteins placed by automatic annotation (unreviewed entries).

Sub-pathway: D-glyceraldehyde 3-phosphate and glycerone phosphate from D-glucose
Step 2 of 4: glucose-6-phosphate isomerase (EC 5.3.1.9). Genes: pgi (A0A1X9IRW8)
  alpha-D-glucose 6-phosphate = beta-D-fructose 6-phosphate [RHEA:11816]

Sub-pathway: D-glyceraldehyde 3-phosphate from glycerone phosphate
Step 1 of 1: triose-phosphate isomerase (EC 5.3.1.1). Genes: Tpi (Q95NP0)
  D-glyceraldehyde 3-phosphate = dihydroxyacetone phosphate [RHEA:18585]
